One subsystem of Path2Models BMID000000140792, a genome-scale metabolic model of Drosophila sechellia: 3 reactions and 4 genes.
The model assigns no subsystems; reactions are grouped by the KEGG pathway of their KEGG reaction, so a group may be only a fragment of its pathway. Arrows are two-way because the pipeline did not curate directions.

reaction | equation | compartment | EC | gene rule | PMID
4-Maleylacetoacetate cis-trans-isomerase | 4-maleylacetoacetate <=> 4-fumarylacetoacetate(2-) | intracellular | 5.2.1.2 | GstZ2 [Dsec_GM26256] or GstZ1 [Dsec_GM26257] | -
4-fumarylacetoacetate fumarylhydrolase | H2O + 4-fumarylacetoacetate(2-) <=> H(+) + acetoacetate + fumarate(2-) | intracellular | 3.7.1.2 | Faa [Dsec_GM14018] | -
Homogentisate:oxygen 1,2-oxidoreductase (decyclizing) | H(+) + 4-maleylacetoacetate <=> homogentisate + dioxygen | intracellular | 1.13.11.5 | hgo [Dsec_GM18940] | -

Genes: GstZ2, GstZ1, hgo, Faa

Subsystem: Styrene degradation